Organism: [Torrubiella] hemipterigena. Proteins placed by automatic annotation (unreviewed entries).

Other members. Genes: VHEMI01899 (A0A0A1SN41), VHEMI01094 (A0A0A1T3T4), VHEMI07101 (A0A0A1T9B1), VHEMI07884 (A0A0A1TMI9)

Pathway: oxidative phosphorylation (energy metabolism) in [Torrubiella] hemipterigena.
